A KEGG organism pathway
Organism: Bombus vancouverensis nearcticus (Eukaryotes > Animals > Insects > Hymenoptera)
Projected from a reference pathway through KEGG orthologs, so not all of it need apply to this organism.

Genes:
  Roc1a (117155771): RING-box protein 1A isoform X1 [K03868; EC 2.3.2.32]
  Cul4 (117160057): cullin-4A isoform X1 [K10609]
  pic (117156273): DNA damage-binding protein 1 [K10610]
  Xpc (117161501): DNA repair protein complementing XP-C cells homolog [K10838]
  Rad23 (117153591): UV excision repair protein RAD23 homolog B-like [K10839]
  117165710: DNA excision repair protein ERCC-6-like isoform X1 [K10841]
  RpII215 (117158284): DNA-directed RNA polymerase II subunit RPB1 [K03006; EC 2.7.7.6]
  RpII140 (117164517): DNA-directed RNA polymerase II subunit RPB2 [K03010; EC 2.7.7.6]
  RpII33 (117156104): DNA-directed RNA polymerase II subunit RPB3 [K03011]
  Rpb5 (117155178): DNA-directed RNA polymerases I, II, and III subunit RPABC1 [K03013]
  RpII18 (117155326): DNA-directed RNA polymerases I, II, and III subunit RPABC2 [K03014]
  Rpb7 (117153875): DNA-directed RNA polymerase II subunit RPB7 isoform X1 [K03015]
  Rpb8 (117159309): DNA-directed RNA polymerases I, II, and III subunit RPABC3 isoform X1 [K03016]
  RpII15 (117163729): DNA-directed RNA polymerase II subunit RPB9 [K03017]
  Rpb10 (117160637): DNA-directed RNA polymerases I, II, and III subunit RPABC5 [K03007]
  Rpb12 (117154748): DNA-directed RNA polymerases I, II, and III subunit RPABC4 [K03009]
  Rpb11 (117154080): DNA-directed RNA polymerase II subunit RPB11 isoform X1 [K03008]
  Polr2M (117166677): DNA-directed RNA polymerase II subunit GRINL1A [K21987]
  Cdk7 (117166415): cyclin-dependent kinase 7 [K02202; EC 2.7.11.22, 2.7.11.23]
  Mat1 (117160679): CDK-activating kinase assembly factor MAT1 [K10842]
  CycH (117165927): cyclin-H [K06634]
  hay (117166626): general transcription and DNA repair factor IIH helicase subunit XPB isoform X1 [K10843; EC 5.6.2.4]
  Xpd (117159761): general transcription and DNA repair factor IIH helicase subunit XPD [K10844; EC 5.6.2.3]
  Tfb5 (117165847): general transcription factor IIH subunit 5 [K10845]
  Tfb1 (117155725): general transcription factor IIH subunit 1 [K03141]
  Ssl1 (117160592): general transcription factor IIH subunit 2 [K03142]
  Tfb4 (117160746): general transcription factor IIH subunit 3 [K03143]
  mrn (117157980): general transcription factor IIH subunit 4 isoform X1 [K03144]
  mus201 (117166808): DNA repair protein complementing XP-G cells isoform X1 [K10846]
  Xpac (117166388): DNA repair protein complementing XP-A cells homolog [K10847]
  RpA-70 (117156208): replication protein [K07466]
  117163457: replication protein
  117163461: replication protein
  117156521: uncharacterized protein LOC117156521 [K10740]
  117163214: DNA repair endonuclease XPF [K10848; EC 3.1.-.-]
  Ercc1 (117157218): DNA excision repair protein ERCC-1 [K10849]
  PolD1 (117163256): DNA polymerase delta catalytic subunit isoform X1 [K02327; EC 2.7.7.7]
  117153250: DNA polymerase delta subunit 2-like isoform X1 [K02328]
  117159477: DNA polymerase delta small subunit-like [K02328]
  117160718: DNA polymerase delta subunit 3-like isoform X1 [K03504]
  DNApol-epsilon255 (117156058): DNA polymerase epsilon catalytic subunit [K02324; EC 2.7.7.7]
  DNApol-epsilon58 (117158151): DNA polymerase epsilon subunit 2 isoform X1 [K02325; EC 2.7.7.7]
  117159460: DNA polymerase epsilon subunit 3 [K02326; EC 2.7.7.7]
  PolE4 (117153895): DNA polymerase epsilon subunit 4 [K03506; EC 2.7.7.7]
  PCNA (117161581): proliferating cell nuclear antigen [K04802]
  Gnf1 (117153817): replication factor [K10754]

This pathway is Nucleotide excision repair - Bombus vancouverensis nearcticus.
KEGG pathway bvan03420
Class: Genetic Information Processing > Replication and repair
